# Carbon fixation in photosynthetic organisms - Roseibium aggregatum
KEGG pathway ragg00710
Organism: Roseibium aggregatum (Prokaryotes > Bacteria > Alphaproteobacteria > Roseibium)
Genes are placed on KEGG's reference pathway by orthology. The organism may not use every step.
Class: Metabolism > Energy metabolism

[CAM (Crassulacean acid metabolism), light (module M00169, complete in this genome)]
Step 1: (S)-Malate <=> Pyruvate + CO2. (S)-Malate + NADP+ <=> Pyruvate + CO2 + NADPH + H+ (R00216, EC 1.1.1.40). Catalysed by malate dehydrogenase (oxaloacetate-decarboxylating)(NADP+): QUB73_01685, QUB73_23030.
Step 2: Pyruvate => Phosphoenolpyruvate. ATP + Pyruvate + Orthophosphate <=> AMP + Phosphoenolpyruvate + Diphosphate (R00206, EC 2.7.9.1). Catalysed by pyruvate, orthophosphate dikinase: ppdK (QUB73_12530).

[Reductive pentose phosphate cycle (Calvin cycle) (module M00165, partly present)]
Step 1: CO2 + D-Ribulose 1,5-bisphosphate => 3-Phospho-D-glycerate. Reaction R00024. No gene is listed for this step.
Step 2: 3-Phospho-D-glycerate => 3-Phospho-D-glyceroyl phosphate. ATP + 3-Phospho-D-glycerate <=> ADP + 3-Phospho-D-glyceroyl phosphate (R01512, EC 2.7.2.3). Catalysed by phosphoglycerate kinase: QUB73_05745.
Step 3: 3-Phospho-D-glyceroyl phosphate => D-Glyceraldehyde 3-phosphate. D-Glyceraldehyde 3-phosphate + Orthophosphate + NAD+ <=> 3-Phospho-D-glyceroyl phosphate + NADH + H+ (R01061, EC 1.2.1.12). Catalysed by glyceraldehyde 3-phosphate dehydrogenase (phosphorylating): gap (QUB73_05765), QUB73_08615, QUB73_23945.
Step 4: D-Glyceraldehyde 3-phosphate <=> Glycerone phosphate (R01015, EC 5.3.1.1). Catalysed by triosephosphate isomerase (TIM): tpiA (QUB73_15005).
Step 5: D-Glyceraldehyde 3-phosphate + Glycerone phosphate => D-Fructose 1,6-bisphosphate. D-Fructose 1,6-bisphosphate <=> Glycerone phosphate + D-Glyceraldehyde 3-phosphate (R01068, EC 4.1.2.13). Catalysed by fructose-bisphosphate aldolase, class II: fba (QUB73_05735), fba (QUB73_28935).
Step 6: D-Fructose 1,6-bisphosphate => D-Fructose 6-phosphate. D-Fructose 1,6-bisphosphate + H2O <=> D-Fructose 6-phosphate + Orthophosphate (R00762, EC 3.1.3.11). Catalysed by fructose-1,6-bisphosphatase I: QUB73_28940; fructose-1,6-bisphosphatase II / sedoheptulose-1,7-bisphosphatase: glpX (QUB73_16795).
Step 7: D-Fructose 6-phosphate + D-Glyceraldehyde 3-phosphate <=> D-Erythrose 4-phosphate + D-Xylulose 5-phosphate (R01067, EC 2.2.1.1). Catalysed by transketolase: tkt (QUB73_05770), tkt (QUB73_28960).
Step 8: D-Erythrose 4-phosphate + Glycerone phosphate => Sedoheptulose 1,7-bisphosphate. Sedoheptulose 1,7-bisphosphate <=> Glycerone phosphate + D-Erythrose 4-phosphate (R01829, EC 4.1.2.13). Catalysed by fructose-bisphosphate aldolase, class II: fba.
Step 9: From the product of step 7: D-Erythrose 4-phosphate + D-Fructose 6-phosphate => Sedoheptulose 7-phosphate + D-Glyceraldehyde 3-phosphate. Sedoheptulose 7-phosphate + D-Glyceraldehyde 3-phosphate <=> D-Erythrose 4-phosphate + D-Fructose 6-phosphate (R08575, EC 2.2.1.2). Catalysed by transaldolase: fsa (QUB73_04665), fsa (QUB73_25895).
Step 10: From the product of step 8: Sedoheptulose 1,7-bisphosphate => Sedoheptulose 7-phosphate. Sedoheptulose 1,7-bisphosphate + H2O <=> Sedoheptulose 7-phosphate + Orthophosphate (R01845, EC 3.1.3.11, 3.1.3.37). Catalysed by fructose-1,6-bisphosphatase II / sedoheptulose-1,7-bisphosphatase: glpX.
Step 11: Sedoheptulose 7-phosphate + D-Glyceraldehyde 3-phosphate <=> D-Ribose 5-phosphate + D-Xylulose 5-phosphate (R01641, EC 2.2.1.1). Catalysed by transketolase: tkt.
Step 12: D-Ribose 5-phosphate <=> D-Ribulose 5-phosphate (R01056, EC 5.3.1.6). Catalysed by ribose 5-phosphate isomerase A: rpiA (QUB73_18355).
Step 13: From the product of step 11: D-Xylulose 5-phosphate => D-Ribulose 5-phosphate. D-Ribulose 5-phosphate <=> D-Xylulose 5-phosphate (R01529, EC 5.1.3.1). Catalysed by ribulose-phosphate 3-epimerase: rpe (QUB73_11770).
Step 14: D-Ribulose 5-phosphate => D-Ribulose 1,5-bisphosphate. Reaction R01523. No gene is listed for this step.

[Further reactions]
- Oxaloacetate => (S)-Malate. (S)-Malate + NAD+ <=> Oxaloacetate + NADH + H+ (R00342, EC 1.1.1.37). Catalysed by malate dehydrogenase: mdh (QUB73_25980).
- Oxaloacetate => Phosphoenolpyruvate. ATP + Oxaloacetate <=> ADP + Phosphoenolpyruvate + CO2 (R00341, EC 4.1.1.49). Catalysed by phosphoenolpyruvate carboxykinase (ATP): QUB73_25830.

[Modules complete in this genome]
- CAM (Crassulacean acid metabolism), light (M00169)
